Pathway: Styrene degradation - Euzebya pacifica
KEGG pathway euz00643
Organism: Euzebya pacifica (Prokaryotes > Bacteria > Actinomycetota > Euzebya)
Derived from the reference map by orthology, which does not show that the pathway is active here.
Class: Metabolism > Xenobiotics biodegradation and metabolism

## Reactions
Homogentisate => 4-Maleylacetoacetate. Homogentisate + Oxygen <=> 4-Maleylacetoacetate (R02519, EC 1.13.11.5). Catalysed by homogentisate 1,2-dioxygenase: DVS28_a4402.
4-Fumarylacetoacetate => Fumarate + Acetoacetate. Acetoacetate + Fumarate <=> 4-Fumarylacetoacetate + H2O (R01364, EC 3.7.1.2). Catalysed by fumarylacetoacetase: DVS28_a0799.
Acrylic acid => Propenoyl-CoA. Acetyl-CoA + Acrylic acid <=> Acetate + Propenoyl-CoA (R05509, EC 2.8.3.12). Catalysed by glutaconate CoA-transferase, subunit A: DVS28_a1981, DVS28_a4345; glutaconate CoA-transferase, subunit B: DVS28_a4346.
Acrylamide => Acrylic acid. Acrylic acid + Ammonia <=> Acrylamide + H2O (R05551, EC 3.5.1.4). Catalysed by amidase: DVS28_a1321, DVS28_a2828.
Phenylacetaldehyde => Phenylacetic acid. Phenylacetaldehyde + NAD+ + H2O <=> Phenylacetic acid + NADH + H+ (R02536, EC 1.2.1.39). Catalysed by phenylacetaldehyde dehydrogenase: DVS28_a2044.
2-Phenylacetamide => Phenylacetic acid. 2-Phenylacetamide + H2O <=> Phenylacetic acid + Ammonia (R02540, EC 3.5.1.4). Catalysed by amidase: DVS28_a1321, DVS28_a2828.
Phenylacetonitrile => Phenylacetic acid. Phenylacetonitrile + 2 H2O <=> Phenylacetic acid + Ammonia (R07855, EC 3.5.5.1). Catalysed by nitrilase: DVS28_a4153.
